Methane metabolism - Photorhabdus luminescens
KEGG pathway plui00680
Organism: Photorhabdus luminescens (Prokaryotes > Bacteria > Enterobacteria > Photorhabdus)
The steps and any description are KEGG's general ones. This genome's genes are matched to them by orthology.
Class: Metabolism > Energy metabolism

Methane is metabolized principally by methanotrophs and methanogens in the global carbon cycle. Methanotrophs consume methane as the only source of carbon, while methanogens produce methane as a metabolic byproduct. Methylotrophs, which are microorganisms that can obtain energy for growth by oxidizing one-carbon compounds, such as methanol and methane, are situated between methanotrophs and methanogens. Methanogens can obtain energy for growth by converting a limited number of substrates to methane under anaerobic conditions. Three types of methanogenic pathways are known: CO2 to methane, methanol to methane, and acetate to methane. Methanogens use 2-mercaptoethanesulfonate (CoM; coenzyme M) as the terminal methyl carrier in methanogenesis and have four enzymes for CoM biosynthesis. Coenzyme B-Coenzyme M heterodisulfide reductase (Hdr), requiring for the final reaction steps of methanogenic pathway, is divided into two types: cytoplasmic HdrABC in most methanogens and membrane-bound HdrED in Methanosarcina species. In methanotrophs and methyltrophs methane is oxidized to form formaldehyde, which is at the diverging point for further oxidation to CO2 for energy source and assimilation for biosynthesis. There are three pathways that convert formaldehyde to C2 or C3 compounds: serine pathway, ribulose monophosphate pathway, and xylulose monophosphate pathway. The first two pathways are found in prokaryotes and the third is found in yeast. As a special case of methylotrophs, various amines can be used as carbon sources in trimethylamine metabolism.

Serine biosynthesis, glycerate-3P => serine (module M00020, complete in this genome)
Step 1: 3-Phospho-D-glycerate => 3-Phosphonooxypyruvate. 3-Phospho-D-glycerate + NAD+ <=> 3-Phosphonooxypyruvate + NADH + H+ (R01513, EC 1.1.1.95). Catalysed by D-3-phosphoglycerate dehydrogenase / 2-oxoglutarate reductase: CE143_18225.
Step 2: 3-Phosphonooxypyruvate => O-Phospho-L-serine. O-Phospho-L-serine + 2-Oxoglutarate <=> 3-Phosphonooxypyruvate + L-Glutamate (R04173, EC 2.6.1.52). Catalysed by phosphoserine aminotransferase: CE143_08345.
Step 3: O-Phospho-L-serine => L-Serine. O-Phospho-L-serine + H2O <=> L-Serine + Orthophosphate (R00582, EC 3.1.3.3). Catalysed by phosphoserine phosphatase: CE143_16510, serB (CE143_03215).

Formaldehyde assimilation, xylulose monophosphate pathway (module M00344, partly present)
Step 1: Formaldehyde => Glycerone. Reaction R01440. No gene is listed for this step.
Step 2: Glycerone => Glycerone phosphate. Reaction R01011. No gene is listed for this step.
Step 3: Glycerone phosphate <=> D-Fructose 1,6-bisphosphate. D-Fructose 1,6-bisphosphate <=> Glycerone phosphate + D-Glyceraldehyde 3-phosphate (R01068, EC 4.1.2.13). Catalysed by fructose-bisphosphate aldolase, class II: CE143_05055; fructose-bisphosphate aldolase, class I: CE143_14175; fructose-bisphosphate aldolase / 2-amino-3,7-dideoxy-D-threo-hept-6-ulosonate synthase: CE143_03080.
Step 4: D-Fructose 1,6-bisphosphate => D-Fructose 6-phosphate. D-Fructose 1,6-bisphosphate + H2O <=> D-Fructose 6-phosphate + Orthophosphate (R00762, EC 3.1.3.11). Catalysed by fructose-1,6-bisphosphatase I: CE143_22955.

Further reactions
* Glycine => L-Serine. 5,10-Methylenetetrahydrofolate + Glycine + H2O <=> Tetrahydrofolate + L-Serine (R00945, EC 2.1.2.1). Catalysed by glycine hydroxymethyltransferase: CE143_16955, glyA (CE143_21355).
* 2-Phospho-D-glycerate <=> Phosphoenolpyruvate. 2-Phospho-D-glycerate <=> Phosphoenolpyruvate + H2O (R00658, EC 4.2.1.11). Catalysed by enolase 1/2/3: CE143_04895.
* Phosphoenolpyruvate => Oxaloacetate. Orthophosphate + Oxaloacetate <=> H2O + Phosphoenolpyruvate + CO2 (R00345, EC 4.1.1.31). Catalysed by phosphoenolpyruvate carboxylase: CE143_24115.
* Oxaloacetate => (S)-Malate. (S)-Malate + NAD+ <=> Oxaloacetate + NADH + H+ (R00342, EC 1.1.1.37). Catalysed by malate dehydrogenase: CE143_22940.
* Acetate <=> Acetyl phosphate. ATP + Acetate <=> ADP + Acetyl phosphate (R00315, EC 2.7.2.1). Catalysed by acetate kinase: CE143_15865.
* Acetyl phosphate <=> Acetyl-CoA. Acetyl-CoA + Orthophosphate <=> CoA + Acetyl phosphate (R00230, EC 2.3.1.8). Catalysed by phosphate acetyltransferase: CE143_15870.
* Acetate <=> Acetyl-CoA. ATP + Acetate + CoA <=> AMP + Diphosphate + Acetyl-CoA (R00235, EC 6.2.1.1). Catalysed by acetyl-CoA synthetase: acs (CE143_00340).
* (2R)-3-Sulfolactate => 3-Sulfopyruvate. (2R)-3-Sulfolactate + NAD+ <=> 3-Sulfopyruvate + NADH + H+ (R07136, EC 1.1.1.37). Catalysed by malate dehydrogenase: CE143_22940.
* D-Fructose 6-phosphate => D-Fructose 1,6-bisphosphate. ATP + D-Fructose 6-phosphate <=> ADP + D-Fructose 1,6-bisphosphate (R00756, EC 2.7.1.11). Catalysed by 6-phosphofructokinase 1: pfkA (CE143_24255).
* L-Serine => 5,10-Methylenetetrahydromethanopterin. L-Serine + 5,6,7,8-Tetrahydromethanopterin <=> 5,10-Methylenetetrahydromethanopterin + Glycine + H2O (R09099, EC 2.1.2.1). Catalysed by glycine hydroxymethyltransferase: CE143_16955, glyA.
* 2-Phospho-D-glycerate <=> 3-Phospho-D-glycerate (R01518, EC 5.4.2.11). Catalysed by 2,3-bisphosphoglycerate-dependent phosphoglycerate mutase: gpmA (CE143_07580); 2,3-bisphosphoglycerate-dependent phosphoglycerate mutase: CE143_03255.
* Formate => CO2. Formate + NAD+ <=> H+ + CO2 + NADH (R00519, EC 1.17.1.9). Catalysed by formate dehydrogenase major subunit: fdnG (CE143_25005); formate dehydrogenase iron-sulfur subunit: fdxH (CE143_04350), fdxH (CE143_25010); formate dehydrogenase subunit gamma: CE143_04345, CE143_25015.
* Pyruvate => Phosphoenolpyruvate. ATP + Pyruvate + H2O <=> AMP + Phosphoenolpyruvate + Orthophosphate (R00199, EC 2.7.9.2). Catalysed by pyruvate, water dikinase: CE143_13360.
* S-(Hydroxymethyl)glutathione => S-Formylglutathione. S-(Hydroxymethyl)glutathione + NAD+ <=> S-Formylglutathione + NADH + H+ (R06983, EC 1.1.1.284). Catalysed by S-(hydroxymethyl)glutathione dehydrogenase / alcohol dehydrogenase: CE143_02695.
* S-Formylglutathione => Formate. S-Formylglutathione + H2O <=> Formate + Glutathione (R00527, EC 3.1.2.12). Catalysed by S-formylglutathione hydrolase: fghA (CE143_02690).

Compounds on the reference map, across all species
CO2; Pyruvate; Acetyl-CoA; Acetate; Oxaloacetate; Glycine; Glyoxylate; Formate; L-Serine; Formaldehyde; Phosphoenolpyruvate; L-Tyrosine; D-Fructose 6-phosphate; Tetrahydrofolate; Glycerone phosphate; D-Glyceraldehyde 3-phosphate; Methanol; 5,10-Methylenetetrahydrofolate; (S)-Malate; Hydroxypyruvate; Glycerone; 3-Phospho-D-glycerate; D-Ribulose 5-phosphate; Methylamine; Acetyl phosphate; D-Xylulose 5-phosphate; CO; D-Glycerate; 2-Oxoadipate; D-Fructose 1,6-bisphosphate; Tyramine; Dimethylamine; Trimethylamine; Sulfoacetaldehyde; 2-Phospho-D-glycerate; Methanofuran; Coenzyme F420; Formylmethanofuran; O-Phospho-L-serine; S-Formylglutathione; N-Methyl-L-glutamate; Reduced coenzyme F420; Trimethylamine N-oxide; 5,6,7,8-Tetrahydromethanopterin; 5-Formyl-5,6,7,8-tetrahydromethanopterin; Methane; 3-Phosphonooxypyruvate; Coenzyme M; 2-(Methylthio)ethanesulfonate; 5,10-Methenyltetrahydromethanopterin; L-Malyl-CoA; 5,10-Methylenetetrahydromethanopterin; 5-Methyl-5,6,7,8-tetrahydromethanopterin; Coenzyme B; 5-Amino-6-(1-D-ribitylamino)uracil; Coenzyme M 7-mercaptoheptanoylthreonine-phosphate heterodisulfide; 3-Sulfopyruvate; D-arabino-Hex-3-ulose 6-phosphate; (2R)-O-Phospho-3-sulfolactate; (2R)-3-Sulfolactate; S-(Hydroxymethyl)glutathione; (R)-(Homo)2-citrate; 2-Oxopimelate; 2-Oxosuberate; 7-Oxoheptanoic acid; 7-Mercaptoheptanoic acid; 7-Mercaptoheptanoylthreonine; (-)-threo-Iso(homo)2-citrate; (R)-(Homo)3-citrate; (-)-threo-Iso(homo)3-citrate; 5-Methyl-H4SPT; Tetrahydrosarcinapterin; Coenzyme F420-3; Coenzyme F420-1; Coenzyme F420-0; 7,8-Didemethyl-8-hydroxy-5-deazariboflavin; (2S)-Lactyl-2-diphospho-5'-guanosine; (2S)-2-Phospholactate; cis-(Homo)2-aconitate; cis-(Homo)3-aconitate; gamma-Glutamyltyramine; (5-Formylfuran-3-yl)methyl phosphate; [5-(Aminomethyl)furan-3-yl]methyl phosphate; [5-(Aminomethyl)furan-3-yl]methyl diphosphate; (4-{4-[2-(gamma-L-Glutamylamino)ethyl]phenoxymethyl}furan-2-yl)methanamine; 5-Amino-5-(4-hydroxybenzyl)-6-(D-ribitylimino)-5,6-dihydrouracil; Dehydro coenzyme F420-0; Enolpyruvoyl-2-diphospho-5'-guanosine

Modules complete in this genome
* Serine biosynthesis, glycerate-3P => serine (M00020)

Related pathways
* Glycolysis / Gluconeogenesis; Pentose phosphate pathway; Glycine, serine and threonine metabolism; Lysine biosynthesis; Glyoxylate and dicarboxylate metabolism; Other carbon fixation pathways; Riboflavin metabolism; Folate biosynthesis; Nitrogen metabolism; Sulfur metabolism
